Pentose phosphate pathway in Parascardovia denticolens F0305
Subsystem of AGORA2 Parascardovia denticolens F0305, a genome-scale metabolic model of Parascardovia denticolens F0305, version 2.01. It holds 18 reactions and 13 genes.
Reactions are grouped by the subsystem they have in other AGORA2 strains.

reaction | equation | compartment | EC | gene rule | PMID
DRBK: Deoxyribokinase | ATP + 2-deoxy-D-ribose => 2-deoxy-D-ribose 5-phosphate(2-) + ADP + H+ | cytoplasm | 2.7.1.15 | HMPREF9017_RS06875 | -
EDA_R: 2-dehydro-3-deoxy-D-gluconate-6-phosphate | 2-Dehydro-3-deoxy-D-gluconate 6-phosphate <=> Glyceraldehyde 3-phosphate + Pyruvate | cytoplasm | 4.1.2.14 | HMPREF9017_RS03135 and HMPREF9017_RS03135 | -
TALA: Transaldolase | Glyceraldehyde 3-phosphate + Sedoheptulose 7-phosphate <=> D-Erythrose 4-phosphate + D-Fructose 6-phosphate | cytoplasm | 2.2.1.2 | HMPREF9017_RS04090 | -
FBA3: Sedoheptulose 1,7-bisphosphate D-glyceraldehyde-3-phosphate-lyase | Sedoheptulose 1,7-bisphosphate <=> Dihydroxyacetone phosphate + D-Erythrose 4-phosphate | cytoplasm | 4.1.2.13 | HMPREF9017_RS00025 | -
TKT2: Transketolase | D-Erythrose 4-phosphate + D-xylulose 5-phosphate(2-) <=> D-Fructose 6-phosphate + Glyceraldehyde 3-phosphate | cytoplasm | 2.2.1.1 | HMPREF9017_RS04095 | -
TKT1: Transketolase | alpha-D-Ribose 5-phosphate + D-xylulose 5-phosphate(2-) <=> Glyceraldehyde 3-phosphate + Sedoheptulose 7-phosphate | cytoplasm | 2.2.1.1 | HMPREF9017_RS04095 | -
G6PBDH: beta-D-Glucose-6-phosphateNADP+ 1-oxoreductase | beta-D-glucose 6-phosphate + NADP+ <=> 6-phospho-D-glucono-1,5-lactone + H+ + NADPH | cytoplasm | 1.1.1.49 | HMPREF9017_RS00125 | -
PGL: 6-Phosphogluconolactonase | 6-phospho-D-glucono-1,5-lactone + H2O => 6-Phospho-D-gluconate + H+ | cytoplasm | 3.1.1.31 | HMPREF9017_RS00140 | -
GND: Phosphogluconate Dehydrogenase | 6-Phospho-D-gluconate + NADP+ => CO2 + NADPH + D-ribulose 5-phosphate(2-) | cytoplasm | 1.1.1.351, 1.1.1.44 | HMPREF9017_RS00170 | -
RPE: Ribulose 5-Phosphate 3-Epimerase | D-ribulose 5-phosphate(2-) <=> D-xylulose 5-phosphate(2-) | cytoplasm | 5.1.3.1 | HMPREF9017_RS04285 | -
XU5PG3PL: D-Xylulose 5-phosphate D-glyceraldehyde-3-phosphate-lyase | phosphate + D-xylulose 5-phosphate(2-) => Acetyl phosphate + Glyceraldehyde 3-phosphate + H2O | cytoplasm | 4.1.2.22 | HMPREF9017_RS03595 | -
RPI: Ribose-5-Phosphate Isomerase | alpha-D-Ribose 5-phosphate <=> D-ribulose 5-phosphate(2-) | cytoplasm | 5.3.1.6 | HMPREF9017_RS02320 | -
GND2: phosphogluconate dehydrogenase, NAD-dependent | 6-Phospho-D-gluconate + NAD+ => CO2 + NADH + D-ribulose 5-phosphate(2-) | cytoplasm | - | HMPREF9017_RS00170 | -
G6PDH2: glucose 6-phosphate dehydrogenase | D-Glucose 6-phosphate + NADP+ => 6-phospho-D-glucono-1,5-lactone + H+ + NADPH | cytoplasm | - | HMPREF9017_RS00125 | -
RBK: Ribokinase | ATP + D-ribose => ADP + H+ + alpha-D-Ribose 5-phosphate | cytoplasm | 2.7.1.15 | HMPREF9017_RS06875 | -
PRPPS: Phosphoribosylpyrophosphate Synthetase | ATP + alpha-D-Ribose 5-phosphate <=> AMP + H+ + 5-Phospho-alpha-D-ribose 1-diphosphate | cytoplasm | 2.7.6.1 | HMPREF9017_RS07490 | -
RBK_D: D-Ribulokinase | ATP + D-ribulose => ADP + H+ + D-ribulose 5-phosphate(2-) | cytoplasm | 2.7.1.47 | HMPREF9017_RS06380 | -
RBK_L1: L-ribulokinase (L-ribulose) | ATP + L-Ribulose => ADP + H+ + L-Ribulose 5-phosphate | cytoplasm | 2.7.1.16 | HMPREF9017_RS06380 | -

Genes: HMPREF9017_RS06875, HMPREF9017_RS03135, HMPREF9017_RS00025, HMPREF9017_RS00125, HMPREF9017_RS00170, HMPREF9017_RS00140, HMPREF9017_RS07490, HMPREF9017_RS06380, HMPREF9017_RS04285, HMPREF9017_RS02320, HMPREF9017_RS04090, HMPREF9017_RS04095, HMPREF9017_RS03595